A KEGG organism pathway
Organism: Antarcticibacterium arcticum (Prokaryotes > Bacteria > Bacteroidota > Antarcticibacterium)
The steps and any description are KEGG's general ones. This genome's genes are matched to them by orthology.

## Reaction sequence 1
1) L-Aspartate => 4-Phospho-L-aspartate. ATP + L-Aspartate <=> ADP + 4-Phospho-L-aspartate (R00480, EC 2.7.2.4). Catalysed by aspartate kinase: FK178_13565, FK178_03915.
2) 4-Phospho-L-aspartate => L-Aspartate 4-semialdehyde. L-Aspartate 4-semialdehyde + Orthophosphate + NADP+ <=> 4-Phospho-L-aspartate + NADPH + H+ (R02291, EC 1.2.1.11). Catalysed by aspartate-semialdehyde dehydrogenase: FK178_12055.
3) L-Aspartate 4-semialdehyde => (2S,4S)-4-Hydroxy-2,3,4,5-tetrahydrodipicolinate. L-Aspartate 4-semialdehyde + Pyruvate <=> (2S,4S)-4-Hydroxy-2,3,4,5-tetrahydrodipicolinate + H2O (R10147, EC 4.3.3.7). Catalysed by 4-hydroxy-tetrahydrodipicolinate synthase: FK178_01010.
4) (2S,4S)-4-Hydroxy-2,3,4,5-tetrahydrodipicolinate => 2,3,4,5-Tetrahydrodipicolinate. 2,3,4,5-Tetrahydrodipicolinate + NAD+ + H2O <=> (2S,4S)-4-Hydroxy-2,3,4,5-tetrahydrodipicolinate + NADH + H+ (R04198, EC 1.17.1.8). Catalysed by 4-hydroxy-tetrahydrodipicolinate reductase: dapB (FK178_06540). Alternatively: 2,3,4,5-Tetrahydrodipicolinate + NADP+ + H2O <=> (2S,4S)-4-Hydroxy-2,3,4,5-tetrahydrodipicolinate + NADPH + H+ (R04199, EC 1.17.1.8). Catalysed by 4-hydroxy-tetrahydrodipicolinate reductase: dapB.
5) 2,3,4,5-Tetrahydrodipicolinate <=> LL-2,6-Diaminoheptanedioate. LL-2,6-Diaminoheptanedioate + 2-Oxoglutarate <=> 2,3,4,5-Tetrahydrodipicolinate + L-Glutamate + H2O (R07613, EC 2.6.1.83). Catalysed by LL-diaminopimelate aminotransferase: FK178_09305.
6) LL-2,6-Diaminoheptanedioate <=> meso-2,6-Diaminoheptanedioate (R02735, EC 5.1.1.7). Catalysed by diaminopimelate epimerase: FK178_00905.
7) meso-2,6-Diaminoheptanedioate => L-Lysine. meso-2,6-Diaminoheptanedioate <=> L-Lysine + CO2 (R00451, EC 4.1.1.20). Catalysed by diaminopimelate decarboxylase: lysA (FK178_01210).

## Reaction sequence 2 (genes listed for only part of it)
1) L-Aspartate => 4-Phospho-L-aspartate. Reaction R00480 (FK178_13565, FK178_03915), as in step 1 of reaction sequence 1.
2) 4-Phospho-L-aspartate => L-Aspartate 4-semialdehyde. Reaction R02291 (FK178_12055), as in step 2 of reaction sequence 1.
3) L-Aspartate 4-semialdehyde => (2S,4S)-4-Hydroxy-2,3,4,5-tetrahydrodipicolinate. Reaction R10147 (FK178_01010), as in step 3 of reaction sequence 1.
4) (2S,4S)-4-Hydroxy-2,3,4,5-tetrahydrodipicolinate => 2,3,4,5-Tetrahydrodipicolinate. Reaction R04198 (dapB), as in step 4 of reaction sequence 1. Alternatively: Reaction R04199 (dapB), as in step 4 of reaction sequence 1.
5) 2,3,4,5-Tetrahydrodipicolinate => N-Succinyl-2-L-amino-6-oxoheptanedioate. Succinyl-CoA + 2,3,4,5-Tetrahydrodipicolinate + H2O <=> CoA + N-Succinyl-2-L-amino-6-oxoheptanedioate (R04365, EC 2.3.1.117). Catalysed by 2,3,4,5-tetrahydropyridine-2,6-dicarboxylate N-succinyltransferase: FK178_06755.
6) N-Succinyl-2-L-amino-6-oxoheptanedioate <=> N-Succinyl-LL-2,6-diaminoheptanedioate. N-Succinyl-LL-2,6-diaminoheptanedioate + 2-Oxoglutarate <=> N-Succinyl-2-L-amino-6-oxoheptanedioate + L-Glutamate (R04475, EC 2.6.1.17). Catalysed by acetylornithine/N-succinyldiaminopimelate aminotransferase: FK178_01410, FK178_06690.
7) N-Succinyl-LL-2,6-diaminoheptanedioate => LL-2,6-Diaminoheptanedioate. Reaction R02734. No gene is listed for this step.
8) LL-2,6-Diaminoheptanedioate <=> meso-2,6-Diaminoheptanedioate. Reaction R02735 (FK178_00905), as in step 6 of reaction sequence 1.
9) meso-2,6-Diaminoheptanedioate => L-Lysine. Reaction R00451 (lysA), as in step 7 of reaction sequence 1.

## Further reactions
  meso-2,6-Diaminoheptanedioate => UDP-N-acetylmuramoyl-L-alanyl-gamma-D-glutamyl-meso-2,6-diaminopimelate. ATP + UDP-N-acetylmuramoyl-L-alanyl-D-glutamate + meso-2,6-Diaminoheptanedioate <=> ADP + Orthophosphate + UDP-N-acetylmuramoyl-L-alanyl-gamma-D-glutamyl-meso-2,6-diaminopimelate (R02788, EC 6.3.2.13). Catalysed by UDP-N-acetylmuramoyl-L-alanyl-D-glutamate--2,6-diaminopimelate ligase: FK178_14955.
  UDP-N-acetylmuramoyl-L-alanyl-gamma-D-glutamyl-meso-2,6-diaminopimelate => UDP-N-acetylmuramoyl-L-alanyl-D-glutamyl-6-carboxy-L-lysyl-D-alanyl-D-alanine. ATP + UDP-N-acetylmuramoyl-L-alanyl-gamma-D-glutamyl-meso-2,6-diaminopimelate + D-Alanyl-D-alanine <=> ADP + Orthophosphate + UDP-N-acetylmuramoyl-L-alanyl-D-glutamyl-6-carboxy-L-lysyl-D-alanyl-D-alanine (R04617, EC 6.3.2.10). Catalysed by UDP-N-acetylmuramoyl-tripeptide--D-alanyl-D-alanine ligase: murF (FK178_14305).
  L-Homoserine <=> L-Aspartate 4-semialdehyde. L-Homoserine + NAD+ <=> L-Aspartate 4-semialdehyde + NADH + H+ (R01773, EC 1.1.1.3). Catalysed by homoserine dehydrogenase: FK178_09355.
  L-Homoserine <=> L-Aspartate 4-semialdehyde. L-Homoserine + NADP+ <=> L-Aspartate 4-semialdehyde + NADPH + H+ (R01775, EC 1.1.1.3). Catalysed by homoserine dehydrogenase: FK178_09355.

This pathway is Lysine biosynthesis - Antarcticibacterium arcticum.
KEGG pathway anp00300
Class: Metabolism > Amino acid metabolism

## Modules complete in this genome
  Lysine biosynthesis, DAP aminotransferase pathway, aspartate => lysine (M00527)
